# RNA polymerase - Anaeromyxobacter sp. Fw109-5
KEGG pathway afw03020
Organism: Anaeromyxobacter sp. Fw109-5 (Prokaryotes > Bacteria > Myxococcota > Anaeromyxobacter)
Genes are placed on KEGG's reference pathway by orthology. The organism may not use every step.
Class: Genetic Information Processing > Transcription

Genes
Anae109_2221: DNA-directed RNA polymerase, beta subunit [K03043; EC 2.7.7.6]
Anae109_2220: DNA-directed RNA polymerase, beta' subunit [K03046; EC 2.7.7.6]
Anae109_1938: DNA-directed RNA polymerase, alpha subunit [K03040; EC 2.7.7.6]
Anae109_3711: DNA-directed RNA polymerase, omega subunit [K03060; EC 2.7.7.6]
